Phosphatidylglycerol biosynthesis in Cervus elaphus hippelaphus

Class: Phospholipid metabolism. Proteins placed by automatic annotation (unreviewed entries).

Sub-pathway: phosphatidylglycerol from CDP-diacylglycerol
Step 1 of 2: CDP-diacylglycerol--glycerol-3-phosphate 1-phosphatidyltransferase (EC 2.7.8.5). Genes: Celaphus_00001575 (A0A212DAP3)
  a CDP-1,2-diacyl-sn-glycerol + sn-glycerol 3-phosphate = a 1,2-diacyl-sn-glycero-3-phospho-(1'-sn-glycero-3'-phosphate) + CMP + H(+) [RHEA:12593]
